Organism: Trabulsiella odontotermitis. Proteins placed by automatic annotation (unreviewed entries).

Sub-pathway: L-homoserine from L-aspartate
Step 1 of 3: aspartate kinase (EC 2.7.2.4). Genes: GM31_00880 (A0A0L0H3E3)
  L-aspartate + ATP = 4-phospho-L-aspartate + ADP [RHEA:23776]
Step 1 of 3: aspartate kinase (EC 2.7.2.4); homoserine dehydrogenase (EC 1.1.1.3). Genes: thrA (GM31_11700, A0A0L0GIJ4), metL (GM31_06240, A0A0L0GLU9)
  L-aspartate + ATP = 4-phospho-L-aspartate + ADP [RHEA:23776]
  L-homoserine + NAD(+) = L-aspartate 4-semialdehyde + NADH + H(+) [RHEA:15757]
  L-homoserine + NADP(+) = L-aspartate 4-semialdehyde + NADPH + H(+) [RHEA:15761]
Step 2 of 3: aspartate-semialdehyde dehydrogenase (EC 1.2.1.11). Genes: asd (GM31_05150, A0A0L0GN21)
  L-aspartate 4-semialdehyde + phosphate + NADP(+) = 4-phospho-L-aspartate + NADPH + H(+) [RHEA:24284]

Sub-pathway: L-methionine from L-homocysteine (MetE route)
Step 1 of 1: 5-methyltetrahydropteroyltriglutamate--homocysteine S-methyltransferase (EC 2.1.1.14). Genes: metE (GM31_10110, A0A0L0GI86)
  5-methyltetrahydropteroyltri-L-glutamate + L-homocysteine = tetrahydropteroyltri-L-glutamate + L-methionine [RHEA:21196]

Sub-pathway: L-methionine from L-homocysteine (MetH route)
Step 1 of 1: methionine synthase (EC 2.1.1.13). Genes: metH (GM31_00850, A0A0L0H1V8)
  (6S)-5-methyl-5,6,7,8-tetrahydrofolate + L-homocysteine = (6S)-5,6,7,8-tetrahydrofolate + L-methionine [RHEA:11172]

Sub-pathway: O-succinyl-L-homoserine from L-homoserine
Step 1 of 1: homoserine O-succinyltransferase (EC 2.3.1.46). Genes: metAS (GM31_00810, A0A0L0H2K8)
  L-homoserine + succinyl-CoA = O-succinyl-L-homoserine + CoA [RHEA:22008]

Pathway: L-methionine biosynthesis via de novo pathway (amino-acid biosynthesis) in Trabulsiella odontotermitis.
